Pyruvate oxidation in Alkalimarinus coralli SCSIO 12638

Genome GCF_023650495.1 (Gammaproteobacteria); 7 of 10 orthologous groups present.

- AcoB, Pyruvate/2-oxoglutarate/acetoin dehydrogenase complex, dehydrogenase (E1) component, beta subunit (COG0022; EC 1.2.4.1): MY524_RS00690 (WP_250658068.1, 812 aa), MY524_RS09410 (WP_250655623.1, 350 aa)
- AceF, Pyruvate/2-oxoglutarate dehydrogenase complex, dihydrolipoamide acyltransferase (E2) component (COG0508; EC 2.3.1.12): MY524_RS02925 (WP_250658475.1, 415 aa), MY524_RS06765 (WP_250655130.1, 560 aa), MY524_RS09415 (WP_250655624.1, 370 aa)
- PorA, Pyruvate:ferredoxin oxidoreductase or related 2-oxoacid:ferredoxin oxidoreductase, alpha subunit (COG0674; EC 1.2.7.1): MY524_RS01010 (WP_250658122.1, 1221 aa)
- PorB, Pyruvate:ferredoxin oxidoreductase or related 2-oxoacid:ferredoxin oxidoreductase, beta subunit (COG1013; EC 1.2.7.1): MY524_RS01010 (WP_250658122.1, 1221 aa)
- PorG, Pyruvate:ferredoxin oxidoreductase or related 2-oxoacid:ferredoxin oxidoreductase, gamma subunit (COG1014; EC 1.2.7.1): MY524_RS01010 (WP_250658122.1, 1221 aa)
- AcoA, TPP-dependent pyruvate or acetoin dehydrogenase subunit alpha (COG1071; EC 1.2.4.1): MY524_RS00690 (WP_250658068.1, 812 aa), MY524_RS09405 (WP_250655622.1, 361 aa)
- AceE, Pyruvate dehydrogenase complex, dehydrogenase (E1) component (COG2609; EC 1.2.4.1): MY524_RS06770 (WP_250655131.1, 888 aa)
Not found in this genome: PorD (COG1144), PflD (COG1882), PDC1 (COG3961)
